cerebrotendinous xanthomatosis pathway
Ictidomys tridecemlineatus, Rat Genome Database Pathway Ontology annotations

The cerebrotendinous type of xanthomatosis is caused by mutation in the CYP27A1 gene - a sterol hydrolase involved in the oxidation of side chain sterol intermediates. It affects many tissues, predominantly the brain and lungs.

Identifier: PW:0001475
Synonyms: cerebrotendinous xanthomatosis disease pathway
Parent terms: is a xanthomatosis pathway; is a inborn error of lipid metabolism pathway
Evidence codes: ISO sequence orthology

Genes annotated directly: ISO from SMPDB (15):
Cyp46a1, Hsd17b4, LOC101974093, Hsd3b7, Scp2, Cyp7b1, Cyp27a1, Acox2, Cyp8b1, Ch25h, Amacr, Slc27a5, Akr1d1, Cyp39a1, Cyp7a1
